EMBL GEMs Litoreibacter albidus DSM 26922: Cell Envelope Biosynthesis
Organism: Litoreibacter albidus DSM 26922
122 reactions and 47 genes.
The model file names no subsystems; reactions are grouped by the subsystem or pathway that their identifiers have in BiGG, VMH, KEGG or MetaCyc, so a group may be only a fragment of its pathway.

1. 3-oxoacyl-[acyl-carrier-protein] reductase (n-C4:0) (3OAR40), EC 1.1.1.100
   Acetoacetyl-ACP + H+ + NADPH ⇌ (3R)-3-Hydroxyacyl-[acyl-carrier protein] + NADP+  (cytosol)
   Genes: WP_089944920.1 or WP_089945858.1 or WP_089945933.1 or WP_089946344.1 or WP_089946496.1

2. 3-hydroxyacyl-[acyl-carrier-protein] dehydratase (n-C4:0) (3HAD40), EC 4.2.1.58
   (3R)-3-Hydroxyacyl-[acyl-carrier protein] → But-2-enoyl-[acyl-carrier protein] + H2O  (cytosol)
   Genes: WP_089945453.1 or WP_089947528.1

3. Enoyl-[acyl-carrier-protein] reductase (NADH) (n-C4:0) (EAR40x), EC 2.3.1.-
   But-2-enoyl-[acyl-carrier protein] + H+ + NADH → Butyryl-ACP (n-C4:0ACP) + NAD+  (cytosol)
   Genes: WP_089945394.1 or WP_089947526.1

4. 3-oxoacyl-[acyl-carrier-protein] synthase (n-C6:0) (3OAS60), EC 2.3.1.86
   Butyryl-ACP (n-C4:0ACP) + H+ + Malonyl-[acyl-carrier protein] → 3-Oxohexanoyl-[acyl-carrier protein] + Acyl carrier protein + CO2  (cytosol)
   Genes: WP_089944951.1 or WP_089947053.1 or WP_089947527.1

5. 3-oxoacyl-[acyl-carrier-protein] reductase (n-C6:0) (3OAR60), EC 2.3.1.86
   3-Oxohexanoyl-[acyl-carrier protein] + H+ + NADPH ⇌ (R)-3-Hydroxyhexanoyl-[acyl-carrier protein] + NADP+  (cytosol)
   Genes: WP_089944920.1 or WP_089945858.1 or WP_089945933.1 or WP_089946344.1 or WP_089946496.1

6. 3-hydroxyacyl-[acyl-carrier-protein] dehydratase (n-C6:0) (3HAD60), EC 4.2.1.59
   (R)-3-Hydroxyhexanoyl-[acyl-carrier protein] → H2O + Trans-Hex-2-enoyl-[acyl-carrier protein]  (cytosol)
   Genes: WP_089945453.1 or WP_089947528.1

7. Enoyl-[acyl-carrier-protein] reductase (NADH) (n-C6:0) (EAR60x), EC 2.3.1.-
   H+ + NADH + Trans-Hex-2-enoyl-[acyl-carrier protein] → Hexanoyl-ACP (n-C6:0ACP) + NAD+  (cytosol)
   Genes: WP_089945394.1 or WP_089947526.1

8. 3-oxoacyl-[acyl-carrier-protein] synthase (n-C8:0) (3OAS80), EC 2.3.1.86
   H+ + Hexanoyl-ACP (n-C6:0ACP) + Malonyl-[acyl-carrier protein] → 3-Oxooctanoyl-[acyl-carrier protein] + Acyl carrier protein + CO2  (cytosol)
   Genes: WP_089944951.1 or WP_089947053.1 or WP_089947527.1

9. 3-oxoacyl-[acyl-carrier-protein] reductase (n-C8:0) (3OAR80), EC 2.3.1.86
   3-Oxooctanoyl-[acyl-carrier protein] + H+ + NADPH ⇌ (R)-3-Hydroxyoctanoyl-[acyl-carrier protein] + NADP+  (cytosol)
   Genes: WP_089944920.1 or WP_089945858.1 or WP_089945933.1 or WP_089946344.1 or WP_089946496.1

10. 3-hydroxyacyl-[acyl-carrier-protein] dehydratase (n-C8:0) (3HAD80), EC 4.2.1.59
   (R)-3-Hydroxyoctanoyl-[acyl-carrier protein] → H2O + Trans-Oct-2-enoyl-[acyl-carrier protein]  (cytosol)
   Genes: WP_089945453.1 or WP_089947528.1

11. Enoyl-[acyl-carrier-protein] reductase (NADH) (n-C8:0) (EAR80x), EC 2.3.1.-
   H+ + NADH + Trans-Oct-2-enoyl-[acyl-carrier protein] → NAD+ + Octanoyl-ACP (n-C8:0ACP)  (cytosol)
   Genes: WP_089945394.1 or WP_089947526.1

12. 3-oxoacyl-[acyl-carrier-protein] synthase (n-C10:0) (3OAS100), EC 2.3.1.86
   H+ + Malonyl-[acyl-carrier protein] + Octanoyl-ACP (n-C8:0ACP) → 3-Oxodecanoyl-[acyl-carrier protein] + Acyl carrier protein + CO2  (cytosol)
   Genes: WP_089944951.1 or WP_089947053.1 or WP_089947527.1

13. 3-oxoacyl-[acyl-carrier-protein] reductase (n-C10:0) (3OAR100), EC 2.3.1.86
   3-Oxodecanoyl-[acyl-carrier protein] + H+ + NADPH ⇌ (R)-3-Hydroxydecanoyl-[acyl-carrier protein] + NADP+  (cytosol)
   Genes: WP_089944920.1 or WP_089945858.1 or WP_089945933.1 or WP_089946344.1 or WP_089946496.1

14. 3-hydroxyacyl-[acyl-carrier-protein] dehydratase (n-C10:0) (3HAD100), EC 4.2.1.59
   (R)-3-Hydroxydecanoyl-[acyl-carrier protein] → H2O + Trans-Dec-2-enoyl-[acyl-carrier protein]  (cytosol)
   Genes: WP_089945453.1 or WP_089947528.1

15. Enoyl-[acyl-carrier-protein] reductase (NADH) (n-C10:0) (EAR100x), EC 2.3.1.-
   H+ + NADH + Trans-Dec-2-enoyl-[acyl-carrier protein] → Decanoyl-ACP (n-C10:0ACP) + NAD+  (cytosol)
   Genes: WP_089945394.1 or WP_089947526.1

16. 3-oxoacyl-[acyl-carrier-protein] synthase (n-C12:0) (3OAS120), EC 2.3.1.86
   Decanoyl-ACP (n-C10:0ACP) + H+ + Malonyl-[acyl-carrier protein] → 3-Oxododecanoyl-[acyl-carrier protein] + Acyl carrier protein + CO2  (cytosol)
   Genes: WP_089944951.1 or WP_089947053.1 or WP_089947527.1

17. 3-oxoacyl-[acyl-carrier-protein] reductase (n-C12:0) (3OAR120), EC 2.3.1.86
   3-Oxododecanoyl-[acyl-carrier protein] + H+ + NADPH ⇌ (R)-3-Hydroxydodecanoyl-[acyl-carrier protein] + NADP+  (cytosol)
   Genes: WP_089944920.1 or WP_089945858.1 or WP_089945933.1 or WP_089946344.1 or WP_089946496.1

18. 3-hydroxyacyl-[acyl-carrier-protein] dehydratase (n-C12:0) (3HAD120), EC 4.2.1.59
   (R)-3-Hydroxydodecanoyl-[acyl-carrier protein] → H2O + Trans-Dodec-2-enoyl-[acyl-carrier protein]  (cytosol)
   Genes: WP_089945453.1 or WP_089947528.1

19. Enoyl-[acyl-carrier-protein] reductase (NADH) (n-C12:0) (EAR120x), EC 2.3.1.-
   H+ + NADH + Trans-Dodec-2-enoyl-[acyl-carrier protein] → Dodecanoyl-ACP (n-C12:0ACP) + NAD+  (cytosol)
   Genes: WP_089945394.1 or WP_089947526.1

20. 3-oxoacyl-[acyl-carrier-protein] synthase (n-C14:0) (3OAS140), EC 2.3.1.86
   Dodecanoyl-ACP (n-C12:0ACP) + H+ + Malonyl-[acyl-carrier protein] → 3-Oxotetradecanoyl-[acyl-carrier protein] + Acyl carrier protein + CO2  (cytosol)
   Genes: WP_089944951.1 or WP_089947053.1 or WP_089947527.1

21. 3-oxoacyl-[acyl-carrier-protein] reductase (n-C14:0) (3OAR140), EC 2.3.1.86
   3-Oxotetradecanoyl-[acyl-carrier protein] + H+ + NADPH ⇌ (R)-3-Hydroxytetradecanoyl-[acyl-carrier protein] + NADP+  (cytosol)
   Genes: WP_089944920.1 or WP_089945858.1 or WP_089945933.1 or WP_089946344.1 or WP_089946496.1

22. 3-hydroxyacyl-[acyl-carrier-protein] dehydratase (n-C14:0) (3HAD140), EC 4.2.1.59
   (R)-3-Hydroxytetradecanoyl-[acyl-carrier protein] → H2O + Trans-Tetradec-2-enoyl-[acyl-carrier protein]  (cytosol)
   Genes: WP_089945453.1 or WP_089947528.1

23. Enoyl-[acyl-carrier-protein] reductase (NADH) (n-C14:0) (EAR140x), EC 2.3.1.-
   H+ + NADH + Trans-Tetradec-2-enoyl-[acyl-carrier protein] → Myristoyl-ACP (n-C14:0ACP) + NAD+  (cytosol)
   Genes: WP_089945394.1 or WP_089947526.1

24. 3-oxoacyl-[acyl-carrier-protein] synthase (n-C16:0) (3OAS160), EC 2.3.1.86
   H+ + Malonyl-[acyl-carrier protein] + Myristoyl-ACP (n-C14:0ACP) → 3-Oxohexadecanoyl-[acyl-carrier protein] + Acyl carrier protein + CO2  (cytosol)
   Genes: WP_089944951.1 or WP_089947053.1 or WP_089947527.1

25. 3-oxoacyl-[acyl-carrier-protein] reductase (n-C16:0) (3OAR160), EC 2.3.1.86
   3-Oxohexadecanoyl-[acyl-carrier protein] + H+ + NADPH ⇌ R-3-hydroxypalmitoyl-[acyl-carrier protein] + NADP+  (cytosol)
   Genes: WP_089944920.1 or WP_089945858.1 or WP_089945933.1 or WP_089946344.1 or WP_089946496.1

26. 3-hydroxyacyl-[acyl-carrier-protein] dehydratase (n-C16:0) (3HAD160), EC 4.2.1.59
   R-3-hydroxypalmitoyl-[acyl-carrier protein] → H2O + Trans-Hexadec-2-enoyl-[acyl-carrier protein]  (cytosol)
   Genes: WP_089945453.1 or WP_089947528.1

27. Enoyl-[acyl-carrier-protein] reductase (NADH) (n-C16:0) (EAR160x), EC 1.3.1.9
   H+ + NADH + Trans-Hexadec-2-enoyl-[acyl-carrier protein] → NAD+ + Palmitoyl-ACP (n-C16:0ACP)  (cytosol)
   Genes: WP_089945394.1 or WP_089947526.1

28. 3-oxoacyl-[acyl-carrier-protein] synthase (n-C18:0) (3OAS180), EC 2.3.1.41
   H+ + Malonyl-[acyl-carrier protein] + Palmitoyl-ACP (n-C16:0ACP) → 3-Oxooctadecanoyl-[acyl-carrier protein] + Acyl carrier protein + CO2  (cytosol)
   Genes: WP_089944951.1 or WP_089947053.1 or WP_089947527.1

29. 3-oxoacyl-[acyl-carrier-protein] reductase (n-C18:0) (3OAR180), EC 1.1.1.100
   3-Oxooctadecanoyl-[acyl-carrier protein] + H+ + NADPH ⇌ (R)-3-Hydroxyoctadecanoyl-[acyl-carrier protein] + NADP+  (cytosol)
   Genes: WP_089944920.1 or WP_089945858.1 or WP_089945933.1 or WP_089946344.1 or WP_089946496.1

30. 3-hydroxyacyl-[acyl-carrier-protein] dehydratase (n-C18:0) (3HAD180), EC 4.2.1.61
   (R)-3-Hydroxyoctadecanoyl-[acyl-carrier protein] → H2O + Trans-octadec-2-enoyl-[acyl-carrier protein]  (cytosol)
   Genes: WP_089945453.1 or WP_089947528.1

31. Enoyl-[acyl-carrier-protein] reductase (NADH) (n-C18:0) (EAR180x), EC 1.3.1.9
   H+ + NADH + Trans-octadec-2-enoyl-[acyl-carrier protein] → NAD+ + Octadecanoyl-ACP (n-C18:0ACP)  (cytosol)
   Genes: WP_089945394.1 or WP_089947526.1

32. Enoyl-[acyl-carrier-protein] reductase (NADPH) (n-C18:0) (EAR180y), EC 1.3.1.10
   H+ + NADPH + Trans-octadec-2-enoyl-[acyl-carrier protein] → NADP+ + Octadecanoyl-ACP (n-C18:0ACP)  (cytosol)
   Genes: WP_089945394.1 or WP_089947526.1

33. Acyl-[acyl-carrier-protein] synthetase (n-C14:0) (AACPS1), EC 6.2.1.20
   Acyl carrier protein + ATP + Tetradecanoate (n-C14:0) → AMP + Myristoyl-ACP (n-C14:0ACP) + Diphosphate  (cytosol)
   Genes: WP_089947554.1 or WP_089948046.1

34. Acyl-[acyl-carrier-protein] synthetase  (n-C14:1) (AACPS2), EC 6.2.1.20
   Acyl carrier protein + ATP + Tetradecenoate (n-C14:1) → AMP + Diphosphate + Cis-tetradec-7-enoyl-[acyl-carrier protein] (n-C14:1)  (cytosol)
   Genes: WP_089947554.1 or WP_089948046.1

35. 3-oxoacyl-[acyl-carrier-protein] synthase (n-C16:1) (3OAS161), EC 2.3.1.41
   H+ + Malonyl-[acyl-carrier protein] + Cis-tetradec-7-enoyl-[acyl-carrier protein] (n-C14:1) → 3-oxo-cis-palm-9-eoyl-[acyl-carrier protein] + Acyl carrier protein + CO2  (cytosol)
   Genes: WP_089944951.1 or WP_089947053.1 or WP_089947527.1

36. 3-oxoacyl-[acyl-carrier-protein] reductase (n-C16:1) (3OAR161), EC 1.1.1.100
   3-oxo-cis-palm-9-eoyl-[acyl-carrier protein] + H+ + NADPH → (R)-3-hydroxy-cis-palm-9-eoyl-[acyl-carrier protein] + NADP+  (cytosol)
   Genes: WP_089944920.1 or WP_089945858.1 or WP_089945933.1 or WP_089946344.1 or WP_089946496.1

37. 3-hydroxyacyl-[acyl-carrier-protein] dehydratase (n-C16:1) (3HAD161), EC 4.2.1.61
   (R)-3-hydroxy-cis-palm-9-eoyl-[acyl-carrier protein] → H2O + Trans-3-cis-9-palmitoleoyl-[acyl-carrier protein]  (cytosol)
   Genes: WP_089945453.1 or WP_089947528.1

38. Enoyl-[acyl-carrier-protein] reductase (NADH) (n-C16:1) (EAR161x), EC 1.3.1.9
   H+ + NADH + Trans-3-cis-9-palmitoleoyl-[acyl-carrier protein] → Cis-hexadec-9-enoyl-[acyl-carrier protein] (n-C16:1) + NAD+  (cytosol)
   Genes: WP_089945394.1 or WP_089947526.1

39. 3-oxoacyl-[acyl-carrier-protein] synthase (n-C18:1) (3OAS181), EC 2.3.1.179
   H+ + Cis-hexadec-9-enoyl-[acyl-carrier protein] (n-C16:1) + Malonyl-[acyl-carrier protein] → 3-oxo-cis-vacc-11-enoyl-[acyl-carrier protein] + Acyl carrier protein + CO2  (cytosol)
   Genes: WP_089944951.1 or WP_089947053.1 or WP_089947527.1

40. 3-oxoacyl-[acyl-carrier-protein] reductase (n-C18:1) (3OAR181), EC 1.1.1.100
   3-oxo-cis-vacc-11-enoyl-[acyl-carrier protein] + H+ + NADPH → (R)-3-hydroxy-cis-vacc-11-enoyl-[acyl-carrier protein] + NADP+  (cytosol)
   Genes: WP_089944920.1 or WP_089945858.1 or WP_089945933.1 or WP_089946344.1 or WP_089946496.1

41. 3-hydroxyacyl-[acyl-carrier-protein] dehydratase (n-C18:1) (3HAD181), EC 4.2.1.61
   (R)-3-hydroxy-cis-vacc-11-enoyl-[acyl-carrier protein] → H2O + Trans-3-cis-11-vacceoyl-[acyl-carrier protein]  (cytosol)
   Genes: WP_089945453.1 or WP_089947528.1

42. Enoyl-[acyl-carrier-protein] reductase (NADH) (n-C18:1) (EAR181x), EC 1.3.1.9
   H+ + NADH + Trans-3-cis-11-vacceoyl-[acyl-carrier protein] → NAD+ + Cis-octadec-11-enoyl-[acyl-carrier protein] (n-C18:1)  (cytosol)
   Genes: WP_089945394.1 or WP_089947526.1

43. Enoyl-[acyl-carrier-protein] reductase (NADPH) (n-C18:1) (EAR181y), EC 1.3.1.10
   H+ + NADPH + Trans-3-cis-11-vacceoyl-[acyl-carrier protein] → NADP+ + Cis-octadec-11-enoyl-[acyl-carrier protein] (n-C18:1)  (cytosol)
   Genes: WP_089945394.1 or WP_089947526.1

44. Acyl-[acyl-carrier-protein] synthetase  (n-C16:0) (AACPS3), EC 6.2.1.20
   Acyl carrier protein + ATP + Hexadecanoate (n-C16:0) → AMP + Palmitoyl-ACP (n-C16:0ACP) + Diphosphate  (cytosol)
   Genes: WP_089947554.1 or WP_089948046.1

45. Acyl-[acyl-carrier-protein] synthetase  (n-C16:1) (AACPS4)
   Acyl carrier protein + ATP + Hexadecenoate (n-C16:1) → AMP + Cis-hexadec-9-enoyl-[acyl-carrier protein] (n-C16:1) + Diphosphate  (cytosol)
   Genes: WP_089947554.1 or WP_089948046.1

46. Acyl-[acyl-carrier-protein] synthetase  (n-C18:1) (AACPS5)
   Acyl carrier protein + ATP + Octadecenoate (n-C18:1) → AMP + Cis-octadec-11-enoyl-[acyl-carrier protein] (n-C18:1) + Diphosphate  (cytosol)
   Genes: WP_089947554.1 or WP_089948046.1

47. Acyl-[acyl-carrier-protein] synthetase  (n-C18:0) (AACPS6), EC 6.2.1.20
   Acyl carrier protein + ATP + Octadecanoate (n-C18:0) → AMP + Octadecanoyl-ACP (n-C18:0ACP) + Diphosphate  (cytosol)
   Genes: WP_089947554.1 or WP_089948046.1

48. Acyl-[acyl-carrier-protein] synthetase  (n-C12:0) (AACPS7), EC 6.2.1.
   Acyl carrier protein + ATP + Dodecanoate (n-C12:0) → AMP + Dodecanoyl-ACP (n-C12:0ACP) + Diphosphate  (cytosol)
   Genes: WP_089947554.1 or WP_089948046.1

49. Acyl-[acyl-carrier-protein] synthetase  (n-C8:0) (AACPS9), EC 6.2.1.
   Acyl carrier protein + ATP + Octanoate (n-C8:0) → AMP + Octanoyl-ACP (n-C8:0ACP) + Diphosphate  (cytosol)
   Genes: WP_089947554.1 or WP_089948046.1

50. Enoyl-[acyl-carrier-protein] reductase (NADPH) (n-C16:1) (EAR161y), EC 1.3.1.10
   H+ + NADPH + Trans-3-cis-9-palmitoleoyl-[acyl-carrier protein] → Cis-hexadec-9-enoyl-[acyl-carrier protein] (n-C16:1) + NADP+  (cytosol)
   Genes: WP_089945394.1 or WP_089947526.1

51. Enoyl-[acyl-carrier-protein] reductase (NADPH) (n-C16:0) (EAR160y), EC 1.3.1.10
   H+ + NADPH + Trans-Hexadec-2-enoyl-[acyl-carrier protein] → NADP+ + Palmitoyl-ACP (n-C16:0ACP)  (cytosol)
   Genes: WP_089945394.1 or WP_089947526.1

52. Enoyl-[acyl-carrier-protein] reductase (NADPH) (n-C14:0) (EAR140y), EC 2.3.1.86
   H+ + NADPH + Trans-Tetradec-2-enoyl-[acyl-carrier protein] → Myristoyl-ACP (n-C14:0ACP) + NADP+  (cytosol)
   Genes: WP_089945394.1 or WP_089947526.1

53. Enoyl-[acyl-carrier-protein] reductase (NADPH) (n-C12:0) (EAR120y), EC 2.3.1.86
   H+ + NADPH + Trans-Dodec-2-enoyl-[acyl-carrier protein] → Dodecanoyl-ACP (n-C12:0ACP) + NADP+  (cytosol)
   Genes: WP_089945394.1 or WP_089947526.1

54. Enoyl-[acyl-carrier-protein] reductase (NADPH) (n-C10:0) (EAR100y), EC 2.3.1.86
   H+ + NADPH + Trans-Dec-2-enoyl-[acyl-carrier protein] → Decanoyl-ACP (n-C10:0ACP) + NADP+  (cytosol)
   Genes: WP_089945394.1 or WP_089947526.1

55. Trans-2-decenoyl-ACP isomerase (T2DECAI)
   Trans-Dec-2-enoyl-[acyl-carrier protein] ⇌ Cis-dec-3-enoyl-[acyl-carrier protein] (n-C10:1)  (cytosol)
   Genes: WP_089945453.1 or WP_089947528.1

56. 3-oxoacyl-[acyl-carrier-protein] synthase (n-C12:1) (3OAS121), EC 2.3.1.41
   Cis-dec-3-enoyl-[acyl-carrier protein] (n-C10:1) + H+ + Malonyl-[acyl-carrier protein] → 3-oxo-cis-dodec-5-enoyl-[acyl-carrier protein] + Acyl carrier protein + CO2  (cytosol)
   Genes: WP_089944951.1 or WP_089947053.1 or WP_089947527.1

57. 3-oxoacyl-[acyl-carrier-protein] reductase (n-C12:1) (3OAR121), EC 1.1.1.100
   3-oxo-cis-dodec-5-enoyl-[acyl-carrier protein] + H+ + NADPH → (R)-3-hydroxy-cis-dodec-5-enoyl-[acyl-carrier protein] + NADP+  (cytosol)
   Genes: WP_089944920.1 or WP_089945858.1 or WP_089945933.1 or WP_089946344.1 or WP_089946496.1

58. 3-hydroxyacyl-[acyl-carrier-protein] dehydratase (n-C12:1) (3HAD121), EC 4.2.1.61
   (R)-3-hydroxy-cis-dodec-5-enoyl-[acyl-carrier protein] → H2O + Trans-3-cis-5-dodecenoyl-[acyl-carrier protein]  (cytosol)
   Genes: WP_089945453.1 or WP_089947528.1

59. Enoyl-[acyl-carrier-protein] reductase (NADH) (n-C12:1) (EAR121x), EC 1.3.1.9
   H+ + NADH + Trans-3-cis-5-dodecenoyl-[acyl-carrier protein] → Cis-dodec-5-enoyl-[acyl-carrier protein] (n-C12:1) + NAD+  (cytosol)
   Genes: WP_089945394.1 or WP_089947526.1

60. 3-oxoacyl-[acyl-carrier-protein] synthase (n-C14:1) (3OAS141), EC 2.3.1.41
   Cis-dodec-5-enoyl-[acyl-carrier protein] (n-C12:1) + H+ + Malonyl-[acyl-carrier protein] → 3-oxo-cis-myristol-7-eoyl-[acyl-carrier protein] + Acyl carrier protein + CO2  (cytosol)
   Genes: WP_089944951.1 or WP_089947053.1 or WP_089947527.1

61. 3-oxoacyl-[acyl-carrier-protein] reductase (n-C14:1) (3OAR141), EC 1.1.1.100
   3-oxo-cis-myristol-7-eoyl-[acyl-carrier protein] + H+ + NADPH → (R)-3-hydroxy-cis-myristol-7-eoyl-[acyl-carrier protein] + NADP+  (cytosol)
   Genes: WP_089944920.1 or WP_089945858.1 or WP_089945933.1 or WP_089946344.1 or WP_089946496.1

62. 3-hydroxyacyl-[acyl-carrier-protein] dehydratase (n-C14:1) (3HAD141), EC 4.2.1.61
   (R)-3-hydroxy-cis-myristol-7-eoyl-[acyl-carrier protein] → H2O + Trans-3-cis-7-myristoleoyl-[acyl-carrier protein]  (cytosol)
   Genes: WP_089945453.1 or WP_089947528.1

63. Enoyl-[acyl-carrier-protein] reductase (NADH) (n-C14:1) (EAR141x), EC 1.3.1.9
   H+ + NADH + Trans-3-cis-7-myristoleoyl-[acyl-carrier protein] → NAD+ + Cis-tetradec-7-enoyl-[acyl-carrier protein] (n-C14:1)  (cytosol)
   Genes: WP_089945394.1 or WP_089947526.1

64. Enoyl-[acyl-carrier-protein] reductase (NADPH) (n-C14:1) (EAR141y), EC 1.3.1.10
   H+ + NADPH + Trans-3-cis-7-myristoleoyl-[acyl-carrier protein] → NADP+ + Cis-tetradec-7-enoyl-[acyl-carrier protein] (n-C14:1)  (cytosol)
   Genes: WP_089945394.1 or WP_089947526.1

65. Enoyl-[acyl-carrier-protein] reductase (NADPH) (n-C12:1) (EAR121y), EC 1.3.1.10
   H+ + NADPH + Trans-3-cis-5-dodecenoyl-[acyl-carrier protein] → Cis-dodec-5-enoyl-[acyl-carrier protein] (n-C12:1) + NADP+  (cytosol)
   Genes: WP_089945394.1 or WP_089947526.1

66. Enoyl-[acyl-carrier-protein] reductase (NADPH) (n-C8:0) (EAR80y), EC 2.3.1.86
   H+ + NADPH + Trans-Oct-2-enoyl-[acyl-carrier protein] → NADP+ + Octanoyl-ACP (n-C8:0ACP)  (cytosol)
   Genes: WP_089945394.1 or WP_089947526.1

67. Enoyl-[acyl-carrier-protein] reductase (NADPH) (n-C6:0) (EAR60y), EC 2.3.1.86
   H+ + NADPH + Trans-Hex-2-enoyl-[acyl-carrier protein] → Hexanoyl-ACP (n-C6:0ACP) + NADP+  (cytosol)
   Genes: WP_089945394.1 or WP_089947526.1

68. Enoyl-[acyl-carrier-protein] reductase (NADPH) (n-C4:0) (EAR40y), EC 2.3.1.86
   But-2-enoyl-[acyl-carrier protein] + H+ + NADPH → Butyryl-ACP (n-C4:0ACP) + NADP+  (cytosol)
   Genes: WP_089945394.1 or WP_089947526.1

69. D-alanine-D-alanine ligase (reversible) (ALAALAr), EC 6.3.2.4
   2 D-Alanine + ATP ⇌ ADP + D-Alanyl-D-alanine + H+ + Phosphate  (cytosol)
   Genes: WP_089947851.1

70. UDP-N-acetylmuramoyl-L-alanyl-D-glutamyl-meso-2,6-diaminopimeloyl-D-alanyl-D-alanine synthetase (UGMDDS), EC 6.3.2.10
   D-Alanyl-D-alanine + ATP + UDP-N-acetylmuramoyl-L-alanyl-D-gamma-glutamyl-meso-2,6-diaminopimelate → ADP + H+ + Phosphate + UDP-N-acetylmuramoyl-L-alanyl-D-glutamyl-meso-2,6-diaminopimeloyl-D-alanyl-D-alanine  (cytosol)
   Genes: WP_089947791.1

71. Phospho-N-acetylmuramoyl-pentapeptide-transferase (meso-2,6-diaminopimelate) (PAPPT3), EC 2.7.8.13
   Undecaprenyl phosphate + UDP-N-acetylmuramoyl-L-alanyl-D-glutamyl-meso-2,6-diaminopimeloyl-D-alanyl-D-alanine → Undecaprenyl-diphospho-N-acetylmuramoyl-L-alanyl-D-glutamyl-meso-2,6-diaminopimeloyl-D-alanyl-D-alanine + UMP  (cytosol)
   Genes: WP_089947792.1

72. UDP-N-acetylglucosamine-N-acetylmuramyl-(pentapeptide)pyrophosphoryl-undecaprenol N-acetylglucosamine transferase (UAGPT3), EC 2.4.1.227
   UDP-N-acetyl-D-glucosamine + Undecaprenyl-diphospho-N-acetylmuramoyl-L-alanyl-D-glutamyl-meso-2,6-diaminopimeloyl-D-alanyl-D-alanine → H+ + Undecaprenyl-diphospho-N-acetylmuramoyl-(N-acetylglucosamine)-L-ala-D-glu-meso-2,6-diaminopimeloyl-D-ala-D-ala + UDP  (cytosol)
   Genes: WP_089947800.1

73. Fatty-acid-CoA ligase (decanoate transport via vectoral Co-A coupling) (FACOAL100t2pp)
   ATP [cytosol] + CoA [cytosol] + Decanoate (n-C10:0) [periplasm] + H+ [periplasm] → AMP [cytosol] + Decanoyl-CoA (n-C10:0CoA) [cytosol] + H+ [cytosol] + Diphosphate [cytosol]
   Genes: WP_089945682.1 or WP_089947150.1 or WP_089947686.1 or WP_089947726.1

74. Fatty-acid-CoA ligase (dodecanoate transport via vectoral Co-A coupling) (FACOAL120t2pp)
   ATP [cytosol] + CoA [cytosol] + Dodecanoate (n-C12:0) [periplasm] + H+ [periplasm] → AMP [cytosol] + Dodecanoyl-CoA (n-C12:0CoA) [cytosol] + H+ [cytosol] + Diphosphate [cytosol]
   Genes: WP_089945682.1 or WP_089947150.1 or WP_089947686.1 or WP_089947726.1

75. Fatty-acid-CoA ligase (tetradecanoate transport via vectoral Co-A coupling) (FACOAL140t2pp)
   ATP [cytosol] + CoA [cytosol] + H+ [periplasm] + Tetradecanoate (n-C14:0) [periplasm] → AMP [cytosol] + H+ [cytosol] + Diphosphate [cytosol] + Tetradecanoyl-CoA (n-C14:0CoA) [cytosol]
   Genes: WP_089945682.1 or WP_089947150.1 or WP_089947686.1 or WP_089947726.1

76. Fatty-acid-CoA thioesterase (tetradecanoate) (FACOAE140), EC 3.1.2.2
   H2O + Tetradecanoyl-CoA (n-C14:0CoA) → CoA + H+ + Tetradecanoate (n-C14:0)  (cytosol)
   Genes: WP_089948749.1

77. Fatty-acid-CoA ligase (tetradecenoate transport via vectoral Co-A coupling) (FACOAL141t2pp)
   ATP [cytosol] + CoA [cytosol] + H+ [periplasm] + Tetradecenoate (n-C14:1) [periplasm] → AMP [cytosol] + H+ [cytosol] + Diphosphate [cytosol] + Tetradecenoyl-CoA (n-C14:1CoA) [cytosol]
   Genes: WP_089947150.1 or WP_089947726.1

78. Fatty-acid-CoA ligase (hexadecanoate transport via vectoral Co-A coupling) (FACOAL160t2pp)
   ATP [cytosol] + CoA [cytosol] + H+ [periplasm] + Hexadecanoate (n-C16:0) [periplasm] → AMP [cytosol] + H+ [cytosol] + Palmitoyl-CoA (n-C16:0CoA) [cytosol] + Diphosphate [cytosol]
   Genes: WP_089945682.1 or WP_089947150.1 or WP_089947686.1 or WP_089947726.1

79. Fatty-acid-CoA thioesterase (hexadecanoate) (FACOAE160), EC 3.1.2.22
   H2O + Palmitoyl-CoA (n-C16:0CoA) → CoA + H+ + Hexadecanoate (n-C16:0)  (cytosol)
   Genes: WP_089948749.1

80. Fatty-acid-CoA ligase (hexadecenoate transport via vectoral Co-A coupling) (FACOAL161t2pp)
   ATP [cytosol] + CoA [cytosol] + H+ [periplasm] + Hexadecenoate (n-C16:1) [periplasm] → AMP [cytosol] + H+ [cytosol] + Hexadecenoyl-CoA (n-C16:1CoA) [cytosol] + Diphosphate [cytosol]
   Genes: WP_089947150.1 or WP_089947726.1

81. Fatty-acid-CoA thioesterase (hexadecenoate) (FACOAE161)
   H2O + Hexadecenoyl-CoA (n-C16:1CoA) → CoA + H+ + Hexadecenoate (n-C16:1)  (cytosol)
   Genes: WP_089948749.1

82. Fatty-acid-CoA ligase (octadecanoate transport via vectoral Co-A coupling) (FACOAL180t2pp)
   ATP [cytosol] + CoA [cytosol] + H+ [periplasm] + Octadecanoate (n-C18:0) [periplasm] → AMP [cytosol] + H+ [cytosol] + Diphosphate [cytosol] + Stearoyl-CoA (n-C18:0CoA) [cytosol]
   Genes: WP_089947150.1 or WP_089947726.1

83. Fatty-acid-CoA ligase (octadecenoate transport via vectoral Co-A coupling) (FACOAL181t2pp)
   ATP [cytosol] + CoA [cytosol] + H+ [periplasm] + Octadecenoate (n-C18:1) [periplasm] → AMP [cytosol] + H+ [cytosol] + Octadecenoyl-CoA (n-C18:1CoA) [cytosol] + Diphosphate [cytosol]
   Genes: WP_089947150.1 or WP_089947726.1

84. Fatty-acid-CoA ligase (hexanoate transport via vectoral Co-A coupling) (FACOAL60t2pp)
   ATP [cytosol] + CoA [cytosol] + H+ [periplasm] + Hexanoate (n-C6:0) [periplasm] → AMP [cytosol] + H+ [cytosol] + Hexanoyl-CoA (n-C6:0CoA) [cytosol] + Diphosphate [cytosol]
   Genes: WP_089945682.1 or WP_089947150.1 or WP_089947686.1 or WP_089947726.1

85. Fatty-acid-CoA ligase (octanoate transport via vectoral Co-A coupling) (FACOAL80t2pp)
   ATP [cytosol] + CoA [cytosol] + H+ [periplasm] + Octanoate (n-C8:0) [periplasm] → AMP [cytosol] + H+ [cytosol] + Octanoyl-CoA (n-C8:0CoA) [cytosol] + Diphosphate [cytosol]
   Genes: WP_089945682.1 or WP_089947150.1 or WP_089947686.1 or WP_089947726.1

86. Fatty-acid-CoA thioesterase (octanoate) (FACOAE80)
   H2O + Octanoyl-CoA (n-C8:0CoA) → CoA + H+ + Octanoate (n-C8:0)  (cytosol)

87. Glucosamine-1-phosphate N-acetyltransferase (G1PACT), EC 2.3.1.157
   Acetyl-CoA + D-Glucosamine 1-phosphate → N-Acetyl-D-glucosamine 1-phosphate + CoA + H+  (cytosol)
   Genes: WP_089945626.1 or WP_089946531.1

88. UDP-N-acetylglucosamine diphosphorylase (UAGDP), EC 2.7.7.23
   N-Acetyl-D-glucosamine 1-phosphate + H+ + UTP → Diphosphate + UDP-N-acetyl-D-glucosamine  (cytosol)
   Genes: WP_089945626.1 or WP_089946531.1

89. UDP-N-acetylglucosamine 1-carboxyvinyltransferase (UAGCVT), EC 2.5.1.7
   Phosphoenolpyruvate + UDP-N-acetyl-D-glucosamine → Phosphate + UDP-N-acetyl-3-O-(1-carboxyvinyl)-D-glucosamine  (cytosol)
   Genes: WP_089947689.1

90. UDP-N-acetylenolpyruvoylglucosamine reductase (UAPGR), EC 1.3.1.98
   H+ + NADPH + UDP-N-acetyl-3-O-(1-carboxyvinyl)-D-glucosamine → NADP+ + UDP-N-acetylmuramate  (cytosol)
   Genes: WP_089947805.1

91. UDP-N-acetylmuramoyl-L-alanine synthetase (UAMAS), EC 6.3.2.8
   L-Alanine + ATP + UDP-N-acetylmuramate → ADP + H+ + Phosphate + UDP-N-acetylmuramoyl-L-alanine  (cytosol)
   Genes: WP_089947801.1

92. UDP-N-acetylmuramoyl-L-alanyl-D-glutamate synthetase (UAMAGS), EC 6.3.2.9
   ATP + D-Glutamate + UDP-N-acetylmuramoyl-L-alanine → ADP + H+ + Phosphate + UDP-N-acetylmuramoyl-L-alanyl-D-glutamate  (cytosol)
   Genes: WP_089947794.1

93. UDP-N-acetylmuramoyl-L-alanyl-D-glutamyl-meso-2,6-diaminopimelate synthetase (UAAGDS), EC 6.3.2.13
   Meso-2,6-Diaminoheptanedioate + ATP + UDP-N-acetylmuramoyl-L-alanyl-D-glutamate → ADP + H+ + Phosphate + UDP-N-acetylmuramoyl-L-alanyl-D-gamma-glutamyl-meso-2,6-diaminopimelate  (cytosol)
   Genes: WP_089947790.1

94. Alpha-D-glucose cytidylyltransferase (G1PCTYT), EC 2.7.7.33
   CTP + D-Glucose 1-phosphate + H+ ⇌ Diphosphate + CDP-glucose  (cytosol)

95. CDP glucose 4 6 dehydratase (CDPGLC46DH), EC 4.2.1.45
   CDP-glucose → H2O + CDP-4-dehydro-6-deoxy-D-glucose  (cytosol)

96. CDP 4 dehydro 6 deoxyglucose reductase (CDP4D6DGLCRx)
   H+ + NADH + CDP-4-dehydro-6-deoxy-D-glucose → H2O + NAD+ + CDP-4-dehydro-3-6-dideoxy-D-glucose  (cytosol)

97. CDP abequose synthase (CDPABEQS)
   H+ + NADH + CDP-4-dehydro-3-6-dideoxy-D-glucose → NAD+ + CDP-abequose  (cytosol)

98. Abequosyl transferase (UDCPAT)
   CDP-abequose + Undecaprenyl diphosphate galactose-rhamnose-mannose → CDP + H+ + Undecaprenyl diphosphate galactose-rhamnose-mannose-abequose  (cytosol)

99. O-antigen Acetyl-Transferase (OACT)
   Acetyl-CoA + Undecaprenyl diphosphate galactose-rhamnose-mannose-abequose → CoA + Undecaprenyl diphosphate galactose-rhamnose-mannose-abequose-acetyl  (cytosol)

100. Glucose-1-phosphate thymidylyltransferase (G1PTT), EC 2.7.7.24
   DTTP + D-Glucose 1-phosphate + H+ → DTDPglucose + Diphosphate  (cytosol)
   Genes: WP_089948532.1

101. DTDPglucose 4,6-dehydratase (TDPGDH), EC 4.2.1.46
   DTDPglucose → DTDP-4-dehydro-6-deoxy-D-glucose + H2O  (cytosol)
   Genes: WP_089948538.1 or WP_089948845.1 or WP_089949158.1

102. DTDP-4-dehydrorhamnose 3,5-epimerase (TDPDRE), EC 5.1.3.13
   DTDP-4-dehydro-6-deoxy-D-glucose → DTDP-4-dehydro-6-deoxy-L-mannose  (cytosol)
   Genes: WP_089948542.1

103. DTDP-4-dehydrorhamnose reductase (TDPDRR), EC 1.1.1.133
   DTDP-4-dehydro-6-deoxy-L-mannose + H+ + NADPH → DTDP-L-rhamnose + NADP+  (cytosol)
   Genes: WP_089948535.1

104. Rhamnosyl transferase (UDCPRT)
   DTDP-L-rhamnose + Undecaprenyl diphosphate galactose → DTDP + H+ + Undecaprenyl diphosphate galactose-rhamnose  (cytosol)

105. Mannosyl transferase (UDCPMT)
   GDP-D-mannose + Undecaprenyl diphosphate galactose-rhamnose → GDP + H+ + Undecaprenyl diphosphate galactose-rhamnose-mannose  (cytosol)

106. UTP-glucose-1-phosphate uridylyltransferase (irreversible) (GALUi), EC 2.7.7.9
   D-Glucose 1-phosphate + H+ + UTP → Diphosphate + UDPglucose  (cytosol)
   Genes: WP_089946531.1 or WP_089946548.1

107. UDPglucose 6-dehydrogenase (UDPGD), EC 1.1.1.22
   H2O + 2 NAD+ + UDPglucose → 3 H+ + 2 NADH + UDP-D-glucuronate  (cytosol)
   Genes: WP_089946677.1

108. Glutamine-fructose-6-phosphate transaminase (GF6PTA), EC 2.6.1.16
   D-Fructose 6-phosphate + L-Glutamine → D-Glucosamine 6-phosphate + L-Glutamate  (cytosol)
   Genes: WP_089944182.1

109. Phosphoglucosamine mutase (PGAMT), EC 5.4.2.10
   D-Glucosamine 1-phosphate ⇌ D-Glucosamine 6-phosphate  (cytosol)
   Genes: WP_089944666.1

110. Glutamate racemase (GLUR), EC 5.1.1.3
   D-Glutamate ⇌ L-Glutamate  (cytosol)
   Genes: WP_089945432.1

111. Murein D,D-carboxypeptidase (murein5px4p) (periplasm) (MDDCP1ex), EC 3.4.16.4
   H2O + Two disacharide linked murein units, pentapeptide crosslinked tetrapeptide (A2pm->D-ala) (middle of chain) → D-Alanine + Two disacharide linked murein units, tetrapeptide corsslinked tetrapeptide (A2pm->D-ala) (middle of chain)  (extracellular space)
   Genes: WP_089944741.1

112. Murein D,D-carboxypeptidase (murein5px4px4p) (periplasm) (MDDCP2ex), EC 3.4.16.4
   H2O + Three disacharide linked murein units (pentapeptide crosslinked tetrapeptide (A2pm->D-ala) tetrapeptide corsslinked tetrapeptide (A2pm->D-ala)) (middle of chain) → D-Alanine + Three disacharide linked murein units (tetrapeptide crosslinked tetrapeptide (A2pm->D-ala) & tetrapeptide corsslinked tetrapeptide (A2pm->D-ala)) (middle of chain)  (extracellular space)
   Genes: WP_089944741.1

113. Murein D,D-carboxypeptidase (murein5p5p) (periplasm) (MDDCP3ex), EC 3.4.16.4
   H2O + Two linked disacharide pentapeptide murein units (uncrosslinked, middle of chain) → D-Alanine + Two linked disacharide pentapeptide and tetrapeptide murein units (uncrosslinked, middle of chain)  (extracellular space)
   Genes: WP_089944741.1

114. Murein D,D-carboxypeptidase (murein5p4p) (periplasm) (MDDCP4ex), EC 3.4.16.4
   H2O + Two linked disacharide pentapeptide and tetrapeptide murein units (uncrosslinked, middle of chain) → D-Alanine + Two linked disacharide tetrapeptide murein units (uncrosslinked, middle of chain)  (extracellular space)
   Genes: WP_089944741.1

115. Murein D,D-carboxypeptidase (murein5p3p) (periplasm) (MDDCP5ex), EC 3.4.16.4
   H2O + Two linked disacharide pentapeptide and tripeptide murein units (uncrosslinked, middle of chain) → D-Alanine + Two linked disacharide tetrapeptide and tripeptide murein units (uncrosslinked, middle of chain)  (extracellular space)
   Genes: WP_089944741.1

116. Myo-inositol 1-phosphatase (MI1PP), EC 3.1.3.25
   H2O + 1D-myo-Inositol 1-phosphate → Myo-Inositol + Phosphate  (cytosol)
   Genes: WP_089943799.1 or WP_089947238.1 or WP_089947748.1

117. Undecaprenyl-diphosphatase (UDCPDP)
   H2O + Undecaprenyl diphosphate → H+ + Phosphate + Undecaprenyl phosphate  (cytosol)
   Genes: WP_089946523.1

118. Undecaprenol-phosphate galactosephosphotransferase (UDCPGT)
   2 H+ + Undecaprenyl phosphate + UDPgalactose → UMP + Undecaprenyl diphosphate galactose  (cytosol)

119. Undecaprenyl-diphosphatase (periplasm) (UDCPDPex)
   H2O + Undecaprenyl diphosphate → H+ + Phosphate + Undecaprenyl phosphate  (extracellular space)
   Genes: WP_089946523.1

120. Undecaprenyl phosphate transport (external to cytoplasm) (UDCPPtexi)
   Undecaprenyl phosphate [extracellular space] → Undecaprenyl phosphate [cytosol]

121. GDP-mannose phyrophosphatase (GDPMNP), EC 3.6.1.21
   GDP-D-mannose + H2O → GMP + 2 H+ + D-Mannose 1-phosphate  (cytosol)

122. Mannose-1-phosphate guanylyltransferase (GDP) (MAN1PT2), EC 2.7.7.22
   GDP + H+ + D-Mannose 1-phosphate → GDP-D-mannose + Phosphate  (cytosol)
   Genes: WP_089945892.1

Genes: WP_089945453.1, WP_089947528.1, WP_089944920.1, WP_089945858.1, WP_089945933.1, WP_089946344.1, WP_089946496.1, WP_089944951.1, WP_089947053.1, WP_089947527.1, WP_089947554.1, WP_089948046.1, WP_089947851.1, WP_089945394.1, WP_089947526.1, WP_089948749.1, WP_089945682.1, WP_089947150.1, WP_089947686.1, WP_089947726.1, WP_089945626.1, WP_089946531.1, WP_089948532.1, WP_089946548.1, WP_089944182.1, WP_089945432.1, WP_089945892.1, WP_089944741.1, WP_089943799.1, WP_089947238.1, WP_089947748.1, WP_089947792.1, WP_089944666.1, WP_089948542.1, WP_089948535.1, WP_089948538.1, WP_089948845.1, WP_089949158.1, WP_089947790.1, WP_089947689.1, WP_089947800.1, WP_089947794.1, WP_089947801.1, WP_089947805.1, WP_089946523.1, WP_089946677.1, WP_089947791.1